A KEGG organism pathway
Organism: Dietzia cinnamea (Prokaryotes > Bacteria > Actinomycetota > Dietzia)
Projected from a reference pathway through KEGG orthologs, so not all of it need apply to this organism.
Only part of this genome's gene assignments is listed here.

Genes:
* ligA (VYL96_09360): DNA ligase (NAD+) [K01972; EC 6.5.1.2]
* polA (VYL96_06795): DNA polymerase I [K02335; EC 2.7.7.7]
* VYL96_02940: A/G-specific adenine glycosylase [K03575; EC 3.2.2.31]
* mutM (VYL96_09075): formamidopyrimidine-DNA glycosylase [K10563; EC 3.2.2.23, 4.2.99.18]
* nth (VYL96_02485): endonuclease III [K10773; EC 3.2.2.-, 4.2.99.18]

This pathway is Base excision repair - Dietzia cinnamea.
KEGG pathway dcd03410
Class: Genetic Information Processing > Replication and repair
